A6HLC9
Organism: Rattus norvegicus (translated from human by orthology)
Evidence: text mining, prediction, high-throughput screens or automatic expansion of pathway diagrams; not curated as such by hand
Identifier: A6HLC9

Text-mined or predicted regulation:
- Transcription factors without a cited paper, each regulates transcription of A6HLC9: A0A8I5ZMQ8, Egr1, Ets1 [PAZAR, DoRothEA confidence D]; Tead2 [ReMap, DoRothEA confidence D]